Sec pathway in Sulfidibacter corallicola M133

Genome GCF_017498545.1 (Acidobacteriota); 7 of 9 orthologous groups present.

- SecA, Preprotein translocase subunit SecA (COG0653): J3U87_RS03295 (WP_237381603.1, 879 aa)
- SecE, Preprotein translocase subunit SecE (COG0690): J3U87_RS10655 (WP_237383030.1, 60 aa)
- SecG, Protein translocase subunit SecG (COG1314): J3U87_RS19080 (WP_237377372.1, 174 aa)
- SecY, Preprotein translocase subunit SecY (COG0201): J3U87_RS19945 (WP_237377536.1, 472 aa)
- Srp, Signal recognition particle GTPase Srp/Ffh (COG0541): J3U87_RS08880 (WP_237382686.1, 524 aa)
- FtsY, Signal recognition particle GTPase FtsY (COG0552): J3U87_RS10300 (WP_237382961.1, 502 aa)
- YidC, Membrane protein insertase Oxa1/YidC/SpoIIIJ (COG0706): J3U87_RS14665 (WP_237383802.1, 549 aa)
Not found in this genome: SecB (COG1952), Oxa1 (COG1422)
